Valine, leucine and isoleucine degradation in Candidatus Koribacter versatilis Ellin345
Subsystem of KBase model GCF_000014005.1, a genome-scale metabolic model of Candidatus Koribacter versatilis Ellin345. It holds 16 reactions and 10 genes.
The model file names no subsystems; reactions are grouped by the subsystem or pathway that their identifiers have in BiGG, VMH, KEGG or MetaCyc, so a group may be only a fragment of its pathway.

1. (2S,3S)-3-hydroxy-2-methylbutanoyl-CoA:NAD+ oxidoreductase (rxn02933_c0), EC 1.1.1.178, 1.1.1.35
   NAD + 2-methyl-3-hydroxy-butyryl-CoA <-> NADH + H+ + 2-Methylacetoacetyl-CoA  (cytosol)
   Genes: ACID345_RS06235 and ACID345_RS12730 and ACID345_RS14235
   KEGG R04203

2. acetyl-CoA:propanoyl-CoA 2-C-acetyltransferase (rxn00676_c0), EC 2.3.1.16, 2.3.1.9
   Acetyl-CoA + Propionyl-CoA <-> CoA + 2-Methylacetoacetyl-CoA  (cytosol)
   Genes: ACID345_RS12735 and ACID345_RS16730
   KEGG R00927

3. 2-methylpropanoyl-CoA:enzyme N6-(dihydrolipoyl)lysine S-(2-methylpropanoyl)transferase (rxn01925_c0), EC 2.3.1.168
   Dihydrolipoamide + Isobutyryl-CoA <-> CoA + S-(2-Methylpropionyl)-dihydrolipoamide  (cytosol)
   Genes: ACID345_RS22610
   KEGG R02662

4. rxn07431 (rxn07431_c0), EC 1.2.4.4
   Lipoamide + 2-Methyl-1-hydroxypropyl-TPP <-> TPP + S-(2-Methylpropionyl)-dihydrolipoamide  (cytosol)
   Genes: ACID345_RS09150
   KEGG R07600

5. rxn07434 (rxn07434_c0), EC 1.2.4.4
   TPP + H+ + 3MOP -> CO2 + 2-Methyl-1-hydroxybutyl-TPP  (cytosol)
   Genes: ACID345_RS09150
   KEGG R07603

6. rxn07435 (rxn07435_c0), EC 1.2.4.4
   Lipoamide + 2-Methyl-1-hydroxybutyl-TPP <-> TPP + S-(2-Methylbutanoyl)-dihydrolipoamide-E  (cytosol)
   Genes: ACID345_RS09150
   KEGG R07604

7. rxn07433 (rxn07433_c0), EC 1.2.4.4
   Lipoamide + 3-Methyl-1-hydroxybutyl-TPP <-> TPP + S-(3-Methylbutanoyl)-dihydrolipoamide-E  (cytosol)
   Genes: ACID345_RS09150
   KEGG R07602

8. rxn07430 (rxn07430_c0), EC 1.2.4.4
   TPP + H+ + 3-Methyl-2-oxobutanoate -> CO2 + 2-Methyl-1-hydroxypropyl-TPP  (cytosol)
   Genes: ACID345_RS09150
   KEGG R07599

9. rxn07432 (rxn07432_c0), EC 1.2.4.4
   TPP + H+ + 4MOP -> CO2 + 3-Methyl-1-hydroxybutyl-TPP  (cytosol)
   Genes: ACID345_RS09150
   KEGG R07601

10. 3-methylbutanoyl-CoA:enzyme N6-(dihydrolipoyl)lysine S-(3-methylbutanoyl)transferase (rxn06586_c0), EC 2.3.1.168
   Dihydrolipoamide + Isovaleryl-CoA <-> CoA + S-(3-Methylbutanoyl)-dihydrolipoamide-E  (cytosol)
   Genes: ACID345_RS22610
   KEGG R04097

11. (S)-2-methylbutanoyl-CoA:enzyme N6-(dihydrolipoyl)lysine S-(2-methylbutanoyl)transferase (rxn06335_c0), EC 2.3.1.168
   Dihydrolipoamide + 2-Methylbutyryl-CoA <-> CoA + S-(2-Methylbutanoyl)-dihydrolipoamide-E  (cytosol)
   Genes: ACID345_RS22610
   KEGG R03174

12. L-Isoleucine:2-oxoglutarate aminotransferase (rxn01575_c0), EC 2.6.1.42
   2-Oxoglutarate + L-Isoleucine <-> L-Glutamate + 3MOP  (cytosol)
   Genes: ACID345_RS03655
   KEGG R02199

13. L-Valine:2-oxoglutarate aminotransferase (rxn00903_c0), EC 2.6.1.42, 2.6.1.6
   2-Oxoglutarate + L-Valine <-> L-Glutamate + 3-Methyl-2-oxobutanoate  (cytosol)
   Genes: ACID345_RS03655
   KEGG R01214

14. L-Leucine:2-oxoglutarate aminotransferase (rxn00806_c0), EC 2.6.1.42, 2.6.1.6, 2.6.1.67
   2-Oxoglutarate + L-Leucine <-> L-Glutamate + 4MOP  (cytosol)
   Genes: ACID345_RS03655
   KEGG R01090

15. (2S,3S)-3-Hydroxy-2-methylbutanoyl-CoA hydro-liase (rxn02934_c0), EC 4.2.1.17
   2-methyl-3-hydroxy-butyryl-CoA <-> H2O + Tiglyl-CoA  (cytosol)
   Genes: ACID345_RS12730
   KEGG R04204

16. (R)-Methylmalonyl-CoA CoA-carbonylmutase (rxn00602_c0), EC 5.4.99.2
   L-methylmalonyl-CoA <-> Succinyl-CoA  (cytosol)
   Genes: ACID345_RS07490 and ACID345_RS05250
   KEGG R00833